Chorismate biosynthesis in Fluviicola chungangensis

Class: Metabolic intermediate biosynthesis. Proteins placed by automatic annotation (unreviewed entries).

Sub-pathway: chorismate from D-erythrose 4-phosphate and phosphoenolpyruvate
Step 3 of 7: 3-dehydroquinate dehydratase (EC 4.2.1.10). Genes: aroQ (FO442_10605, A0A556MYQ3)
  3-dehydroquinate = 3-dehydroshikimate + H2O [RHEA:21096]
Step 5 of 7: shikimate kinase (EC 2.7.1.71). Genes: aroK (FO442_15025, A0A556MN18)
  shikimate + ATP = 3-phosphoshikimate + ADP + H(+) [RHEA:13121]
Step 6 of 7: 3-phosphoshikimate 1-carboxyvinyltransferase (EC 2.5.1.19). Genes: aroA (FO442_08765, A0A556N1C4)
  3-phosphoshikimate + phosphoenolpyruvate = 5-O-(1-carboxyvinyl)-3-phosphoshikimate + phosphate [RHEA:21256]
Step 7 of 7: chorismate synthase (EC 4.2.3.5). Genes: aroC (FO442_03295, A0A556N7M2)
  5-O-(1-carboxyvinyl)-3-phosphoshikimate = chorismate + phosphate [RHEA:21020]
